Hedgehog signaling pathway - Gymnogyps californianus (California condor)
KEGG pathway gcl04340
Organism: Gymnogyps californianus (California condor) (Eukaryotes > Animals > Birds > Accipitriformes)
The steps and any description are KEGG's general ones. This genome's genes are matched to them by orthology.
Class: Environmental Information Processing > Signal transduction

[Interactions and regulation (reference wiring, genes placed by orthology)]
  PTCH1/PTCH2/127027961 [PTCH1] inhibits SMO.
  GPR161 activates 3',5'-Cyclic AMP.
  3',5'-Cyclic AMP activates PRKACB.
  PRKACB binds CSNK1A1 group (CSNK1A1, CSNK1G1, CSNK1G2, CSNK1G3, CSNK1D, CSNK1E) and GSK3B.
  PRKACB activates GLI1/GLI2/GLI3 by phosphorylation.
  GLI1/GLI2/GLI3 binds SUFU and KIF7.
  IHH/SHH binds DISP1.
  HHATL inhibits HHAT.
  IQCE binds the complex of EFCAB7 + EVC/EVC2.
  The complex of ARRB1 + KIF3A activates GLI1/GLI2/GLI3.
  KIF3A binds ARRB1.
  ARRB1 binds GPR161.
  HHIP inhibits IHH/SHH.
  IHH/SHH activates PTCH1/PTCH2/127027961 [PTCH1] and GAS1 group (GAS1, LRP2, BOC, CDON, 127027803 [GAS1]).
  PTCH1/PTCH2/127027961 [PTCH1] binds GAS1 group.
  MGRN1 inhibits SMO.
  MOSMO inhibits SMO.
  EVC/EVC2 binds SMO.
  SMO inhibits PRKACB.
  SMO binds ARRB1.
  GRK3 binds CSNK1A1 group.
  GRK3 activates SMO.
  CSNK1A1 group activates SMO by phosphorylation.
  GLI1/GLI2/GLI3 represses expression of GLI1/GLI2/GLI3, PTCH1/PTCH2/127027961 [PTCH1], HHIP, CCND1/CCND2 and BCL2.
  CUL1 binds BTRC/FBXW11.
  The complex of CUL1 + BTRC/FBXW11 ubiquitinates GLI1/GLI2/GLI3.
  SMURF1/SMURF2 ubiquitinates PTCH1/PTCH2/127027961 [PTCH1].
  The complex of CUL3 + SPOPL/SPOP ubiquitinates SUFU.
  CUL3 binds SPOPL/SPOP.
  The complex of SPOPL/SPOP + CUL3 ubiquitinates GLI1/GLI2/GLI3.
  GLI1/GLI2/GLI3 induces expression of GLI1/GLI2/GLI3, PTCH1/PTCH2/127027961 [PTCH1], HHIP, CCND1/CCND2 and BCL2.

[Genes]
  PTCH1 (127027678): protein patched homolog 1 isoform X1 [K06225]
  127027961: protein patched homolog 1-like isoform X1 [K06225]
  PTCH2 (127019154): LOW QUALITY PROTEIN: protein patched homolog 2 [K11101]
  SMO (127022858): smoothened homolog [K06226]
  GPR161 (127023579): G-protein coupled receptor 161 [K08439]
  PRKACB (127019058): cAMP-dependent protein kinase catalytic subunit beta isoform X1 [K04345; EC 2.7.11.11]
  CSNK1A1 (127022183): casein kinase I isoform X1 [K08957; EC 2.7.11.1]
  CSNK1G1 (127020538): casein kinase I isoform X1 [K08958; EC 2.7.11.1]
  CSNK1G2 (127025510): casein kinase I isoform X1 [K08958; EC 2.7.11.1]
  CSNK1G3 (127027191): casein kinase I isoform X1 [K08958; EC 2.7.11.1]
  CSNK1D (127024222): casein kinase I isoform X1 [K08959; EC 2.7.11.1]
  CSNK1E (127029716): casein kinase I [K08960; EC 2.7.11.1]
  GSK3B (127025086): glycogen synthase kinase-3 beta isoform X1 [K03083; EC 2.7.11.26]
  GLI1 (127028434): zinc finger protein GLI1 [K16797]
  GLI2 (127018573): zinc finger protein GLI2 [K16798]
  GLI3 (127012808): transcriptional activator GLI3 [K06230]
  SUFU (127017503): suppressor of fused homolog isoform X1 [K06229]
  KIF7 (127020469): LOW QUALITY PROTEIN: kinesin-like protein KIF7 [K18806]
  HHIP (127015896): hedgehog-interacting protein [K06231]
  CCND1 (127017416): G1/S-specific cyclin-D1 [K04503]
  CCND2 (127016274): G1/S-specific cyclin-D2 [K10151]
  BCL2 (127013629): apoptosis regulator Bcl-2 isoform X1 [K02161]
  CUL1 (127012844): cullin-1 isoform X1 [K03347]
  BTRC (127017891): F-box/WD repeat-containing protein 1A isoform X1 [K03362]
  FBXW11 (127021864): F-box/WD repeat-containing protein 11 isoform X1 [K03362]
  HHAT (127014284): protein-cysteine N-palmitoyltransferase HHAT [K24678; EC 2.3.1.-]
  HHATL (127013501): protein-cysteine N-palmitoyltransferase HHAT-like protein [K24679]
  SHH (127013566): LOW QUALITY PROTEIN: sonic hedgehog protein [K11988]
  IHH (127018636): indian hedgehog protein [K11989]
  DISP1 (127014987): protein dispatched homolog 1 isoform X1 [K24680]
  SCUBE2 (127017204): signal peptide, CUB and EGF-like domain-containing protein 2 [K24706]
  BOC (127020227): LOW QUALITY PROTEIN: brother of CDO [K20020]
  CDON (127025781): LOW QUALITY PROTEIN: cell adhesion molecule-related/down-regulated by oncogenes [K20033]
  GAS1 (127027359): growth arrest-specific protein 1 [K06232]
  127027803: growth arrest-specific protein 1-like [K06232]
  LRP2 (127018414): low-density lipoprotein receptor-related protein 2 [K06233]
  MOSMO (127022622): modulator of smoothened protein [K23663]
  MGRN1 (127022599): E3 ubiquitin-protein ligase MGRN1 isoform X1 [K10604; EC 2.3.2.27]
  SMURF1 (127022262): E3 ubiquitin-protein ligase SMURF1 isoform X1 [K04678; EC 2.3.2.26]
  SMURF2 (127024137): E3 ubiquitin-protein ligase SMURF2 [K04678; EC 2.3.2.26]
  GRK3 (127023074): beta-adrenergic receptor kinase 2 [K00910; EC 2.7.11.15]
  EVC (127015660): evC complex member EVC isoform X1 [K19605]
  EVC2 (127016058): LOW QUALITY PROTEIN: limbin [K19608]
  EFCAB7 (127019357): EF-hand calcium-binding domain-containing protein 7 [K23852]
  IQCE (127022236): IQ domain-containing protein E [K24677]
  ARRB1 (127026456): beta-arrestin-1 [K04439]
  KIF3A (127021923): kinesin-like protein KIF3A [K10394]
  CUL3 (127019951): cullin-3 isoform X1 [K03869]
  SPOPL (127018511): speckle-type POZ protein-like [K10523]
  SPOP (127026592): speckle-type POZ protein [K10523]
